Alanine, aspartate and glutamate metabolism - Phytobacter ursingii
KEGG pathway kin00250
Organism: Phytobacter ursingii (Prokaryotes > Bacteria > Enterobacteria > Phytobacter)
Projected from a reference pathway through KEGG orthologs, so not all of it need apply to this organism.
Class: Metabolism > Amino acid metabolism

GABA (gamma-Aminobutyrate) shunt (module M00027, partly present)
1) L-Glutamate => 4-Aminobutanoate. Reaction R00261. No gene is listed for this step.
2) 4-Aminobutanoate <=> Succinate semialdehyde. 4-Aminobutanoate + 2-Oxoglutarate <=> Succinate semialdehyde + L-Glutamate (R01648, EC 2.6.1.19). Catalysed by 4-aminobutyrate aminotransferase: AB182_27125.
3) Succinate semialdehyde => Succinate. Succinate semialdehyde + NAD+ + H2O <=> Succinate + NADH + H+ (R00713, EC 1.2.1.16, 1.2.1.24). Catalysed by succinate-semialdehyde dehydrogenase / glutarate-semialdehyde dehydrogenase: gabD (AB182_28130); succinate-semialdehyde dehydrogenase: AB182_11715. Alternatively: Succinate semialdehyde + NADP+ + H2O <=> Succinate + NADPH + H+ (R00714, EC 1.2.1.16, 1.2.1.79). Catalysed by succinate-semialdehyde dehydrogenase / glutarate-semialdehyde dehydrogenase: gabD; succinate-semialdehyde dehydrogenase: AB182_11715.

Further reactions
* L-Glutamate <=> Ammonia + 2-Oxoglutarate. L-Glutamate + NADP+ + H2O <=> 2-Oxoglutarate + Ammonia + NADPH + H+ (R00248, EC 1.4.1.13, 1.4.1.4). Catalysed by glutamate dehydrogenase (NADP+): AB182_10005; glutamate synthase (NADPH) large chain: gltB (AB182_28270); glutamate synthase (NADPH) small chain: AB182_28265.
* L-Glutamine + 2-Oxoglutarate => L-Glutamate. 2 L-Glutamate + NADP+ <=> L-Glutamine + 2-Oxoglutarate + NADPH + H+ (R00114, EC 1.4.1.13). Catalysed by glutamate synthase (NADPH) large chain: gltB; glutamate synthase (NADPH) small chain: AB182_28265.
* L-Glutamate => L-Glutamine. ATP + L-Glutamate + Ammonia <=> ADP + Orthophosphate + L-Glutamine (R00253, EC 6.3.1.2). Catalysed by glutamine synthetase: glnA (AB182_24980).
* L-Glutamine => Ammonia + L-Glutamate. L-Glutamine + H2O <=> L-Glutamate + Ammonia (R00256, EC 3.5.1.2, 6.3.5.5). Catalysed by glutaminase: AB182_11725; carbamoyl-phosphate synthase large subunit: carB (AB182_21565); carbamoyl-phosphate synthase small subunit: AB182_21570.
* L-Glutamine => Carbamoyl phosphate. 2 ATP + L-Glutamine + HCO3- + H2O <=> 2 ADP + Orthophosphate + L-Glutamate + Carbamoyl phosphate (R00575, EC 6.3.5.5). Catalysed by carbamoyl-phosphate synthase large subunit: carB; carbamoyl-phosphate synthase small subunit: AB182_21570.
* 2-Oxoglutaramate => 2-Oxoglutarate. 2-Oxoglutaramate + H2O <=> 2-Oxoglutarate + Ammonia (R00269, EC 3.5.1.3). Catalysed by omega-amidase: AB182_20505.
* L-Glutamine => D-Glucosamine 6-phosphate. L-Glutamine + D-Fructose 6-phosphate <=> L-Glutamate + D-Glucosamine 6-phosphate (R00768, EC 2.6.1.16). Catalysed by glutamine---fructose-6-phosphate transaminase (isomerizing): AB182_25195.
* L-Glutamine => 5-Phosphoribosylamine. 5-Phosphoribosylamine + Diphosphate + L-Glutamate <=> L-Glutamine + 5-Phospho-alpha-D-ribose 1-diphosphate + H2O (R01072, EC 2.4.2.14). Catalysed by amidophosphoribosyltransferase: AB182_06795.
* (S)-1-Pyrroline-5-carboxylate <=> L-Glutamate. (S)-1-Pyrroline-5-carboxylate + NAD+ + 2 H2O <=> L-Glutamate + NADH + H+ (R00707, EC 1.2.1.88). Catalysed by RHH-type transcriptional regulator, proline utilization regulon repressor / proline dehydrogenase / delta 1-pyrroline-5-carboxylate dehydrogenase: putA (AB182_16000).
* (S)-1-Pyrroline-5-carboxylate <=> L-Glutamate. (S)-1-Pyrroline-5-carboxylate + NADP+ + 2 H2O <=> L-Glutamate + NADPH + H+ (R00708, EC 1.2.1.88). Catalysed by RHH-type transcriptional regulator, proline utilization regulon repressor / proline dehydrogenase / delta 1-pyrroline-5-carboxylate dehydrogenase: putA.
* L-Alanine <=> Pyruvate. L-Alanine + 2-Oxoglutarate <=> Pyruvate + L-Glutamate (R00258, EC 2.6.1.2). Catalysed by alanine-synthesizing transaminase: AB182_06925.
* 2-Oxosuccinamate => Oxaloacetate. 2-Oxosuccinamate + H2O <=> Oxaloacetate + Ammonia (R00348, EC 3.5.1.3). Catalysed by omega-amidase: AB182_20505.
* L-Aspartate <=> Oxaloacetate. L-Aspartate + 2-Oxoglutarate <=> Oxaloacetate + L-Glutamate (R00355, EC 2.6.1.1). Catalysed by aspartate aminotransferase: AB182_16455.
* L-Aspartate => Oxaloacetate. L-Aspartate + H2O + Oxygen <=> Oxaloacetate + Ammonia + Hydrogen peroxide (R00357, EC 1.4.3.16). Catalysed by L-aspartate oxidase: AB182_05650.
* L-Aspartate => L-Asparagine. ATP + L-Aspartate + Ammonia <=> AMP + Diphosphate + L-Asparagine (R00483, EC 6.3.1.1). Catalysed by aspartate--ammonia ligase: AB182_25120.
* L-Asparagine => L-Aspartate. L-Asparagine + H2O <=> L-Aspartate + Ammonia (R00485, EC 3.5.1.1). Catalysed by L-asparaginase: ansA (AB182_09980); L-asparaginase / beta-aspartyl-peptidase: AB182_17040.
* L-Aspartate => Fumarate. L-Aspartate <=> Fumarate + Ammonia (R00490, EC 4.3.1.1). Catalysed by aspartate ammonia-lyase: aspA (AB182_23070).
* L-Aspartate <=> D-Aspartate (R00491, EC 5.1.1.13). Catalysed by aspartate racemase: AB182_22845.
* L-Aspartate <=> L-Asparagine. ATP + L-Aspartate + L-Glutamine + H2O <=> AMP + Diphosphate + L-Asparagine + L-Glutamate (R00578, EC 6.3.5.4). Catalysed by asparagine synthase (glutamine-hydrolysing): asnB (AB182_17780).
* L-Aspartate => N6-(1,2-Dicarboxyethyl)-AMP. GTP + IMP + L-Aspartate <=> GDP + Orthophosphate + N6-(1,2-Dicarboxyethyl)-AMP (R01135, EC 6.3.4.4). Catalysed by adenylosuccinate synthase: AB182_22865.
* N6-(1,2-Dicarboxyethyl)-AMP => Fumarate. N6-(1,2-Dicarboxyethyl)-AMP <=> Fumarate + AMP (R01083, EC 4.3.2.2). Catalysed by adenylosuccinate lyase: AB182_09745.
* L-Aspartate => N-Carbamoyl-L-aspartate. Carbamoyl phosphate + L-Aspartate <=> Orthophosphate + N-Carbamoyl-L-aspartate (R01397, EC 2.1.3.2). Catalysed by aspartate carbamoyltransferase catalytic subunit: AB182_22395; aspartate carbamoyltransferase regulatory subunit: AB182_22400.
* L-Aspartate => N-(L-Arginino)succinate. ATP + L-Citrulline + L-Aspartate <=> AMP + Diphosphate + N-(L-Arginino)succinate (R01954, EC 6.3.4.5). Catalysed by argininosuccinate synthase: AB182_28460.
* N-(L-Arginino)succinate => Fumarate. N-(L-Arginino)succinate <=> Fumarate + L-Arginine (R01086, EC 4.3.2.1). Catalysed by argininosuccinate lyase: AB182_24435.

Compounds on the reference map, across all species
Ammonia; Pyruvate; L-Glutamate; 2-Oxoglutarate; Oxaloacetate; L-Alanine; Succinate; L-Aspartate; L-Glutamine; Fumarate; L-Asparagine; Citrate; Carbamoyl phosphate; Succinate semialdehyde; 4-Aminobutanoate; D-Glucosamine 6-phosphate; D-Aspartate; N-Carbamoyl-L-aspartate; 2-Oxoglutaramate; N-Acetyl-L-aspartate; 2-Oxosuccinamate; 5-Phosphoribosylamine; N-(L-Arginino)succinate; N6-(1,2-Dicarboxyethyl)-AMP; (S)-1-Pyrroline-5-carboxylate; N-Acetylaspartylglutamate; beta-Citryl-L-glutamate; N-Acetylaspartylglutamylglutamate

Related pathways
* Glycolysis / Gluconeogenesis; Citrate cycle (TCA cycle); Arginine biosynthesis; Purine metabolism; Pyrimidine metabolism; Glycine, serine and threonine metabolism; Monobactam biosynthesis; Lysine biosynthesis; Arginine and proline metabolism; Histidine metabolism; beta-Alanine metabolism; Cyanoamino acid metabolism; D-Amino acid metabolism; Glutathione metabolism; Amino sugar and nucleotide sugar metabolism; Pyruvate metabolism; Glyoxylate and dicarboxylate metabolism; Butanoate metabolism; C5-Branched dibasic acid metabolism; Nicotinate and nicotinamide metabolism; Pantothenate and CoA biosynthesis; Porphyrin metabolism; Nitrogen metabolism
